IMP biosynthesis via de novo pathway in Paracoccus alkenifer

Class: Purine metabolism. Proteins placed by automatic annotation (unreviewed entries).

Sub-pathway: IMP from 5-formamido-1-(5-phospho-D-ribosyl)imidazole-4-carboxamide
Step 1 of 1: IMP cyclohydrolase (EC 3.5.4.10); phosphoribosylaminoimidazolecarboxamide formyltransferase (EC 2.1.2.3). Genes: purH (SAMN04488075_2734, A0A1H6NC88)
  IMP + H2O = 5-formamido-1-(5-phospho-D-ribosyl)imidazole-4-carboxamide [RHEA:18445]
  (6R)-10-formyltetrahydrofolate + 5-amino-1-(5-phospho-beta-D-ribosyl)imidazole-4-carboxamide = 5-formamido-1-(5-phospho-D-ribosyl)imidazole-4-carboxamide + (6S)-5,6,7,8-tetrahydrofolate [RHEA:22192]

Sub-pathway: N(1)-(5-phospho-D-ribosyl)glycinamide from 5-phospho-alpha-D-ribose 1-diphosphate
Step 1 of 2: amidophosphoribosyltransferase (EC 2.4.2.14). Genes: purF (SAMN04488075_0721, A0A1H6K7Q0)
  5-phospho-beta-D-ribosylamine + L-glutamate + diphosphate = 5-phospho-alpha-D-ribose 1-diphosphate + L-glutamine + H2O [RHEA:14905]
Step 2 of 2: phosphoribosylamine--glycine ligase (EC 6.3.4.13). Genes: purD (SAMN04488075_0217, A0A1H6JA94)
  5-phospho-beta-D-ribosylamine + glycine + ATP = N(1)-(5-phospho-beta-D-ribosyl)glycinamide + ADP + phosphate + H(+) [RHEA:17453]

Sub-pathway: N(2)-formyl-N(1)-(5-phospho-D-ribosyl)glycinamide from N(1)-(5-phospho-D-ribosyl)glycinamide (10-formyl THF route)
Step 1 of 1: phosphoribosylglycinamide formyltransferase 1 (EC 2.1.2.2). Genes: purN (SAMN04488075_2834, A0A1H6NH68)
  N(1)-(5-phospho-beta-D-ribosyl)glycinamide + (6R)-10-formyltetrahydrofolate = N(2)-formyl-N(1)-(5-phospho-beta-D-ribosyl)glycinamide + (6S)-5,6,7,8-tetrahydrofolate + H(+) [RHEA:15053]

Sub-pathway: 5-amino-1-(5-phospho-D-ribosyl)imidazole from N(2)-formyl-N(1)-(5-phospho-D-ribosyl)glycinamide
Step 1 of 2: phosphoribosylformylglycinamidine synthase (EC 6.3.5.3). Genes: purL (SAMN04488075_1112, A0A1H6KVM7), purS (SAMN04488075_1204, A0A1H6LA65)
  N(2)-formyl-N(1)-(5-phospho-beta-D-ribosyl)glycinamide + L-glutamine + ATP + H2O = 2-formamido-N(1)-(5-O-phospho-beta-D-ribosyl)acetamidine + L-glutamate + ADP + phosphate + H(+) [RHEA:17129]
Step 1 of 2: phosphoribosylformylglycinamidine synthase (EC 6.3.5.3); glutaminase (EC 3.5.1.2). Genes: purQ (SAMN04488075_1830, A0A1H6MBZ9)
  N(2)-formyl-N(1)-(5-phospho-beta-D-ribosyl)glycinamide + L-glutamine + ATP + H2O = 2-formamido-N(1)-(5-O-phospho-beta-D-ribosyl)acetamidine + L-glutamate + ADP + phosphate + H(+) [RHEA:17129]
  L-glutamine + H2O = L-glutamate + NH4(+) [RHEA:15889]
Step 2 of 2: phosphoribosylformylglycinamidine cyclo-ligase (EC 6.3.3.1). Genes: purM (SAMN04488075_2835, A0A1H6NG15)
  2-formamido-N(1)-(5-O-phospho-beta-D-ribosyl)acetamidine + ATP = 5-amino-1-(5-phospho-beta-D-ribosyl)imidazole + ADP + phosphate + H(+) [RHEA:23032]

Sub-pathway: 5-amino-1-(5-phospho-D-ribosyl)imidazole-4-carboxylate from 5-amino-1-(5-phospho-D-ribosyl)imidazole (N5-CAIR route)
Step 1 of 2: 5-(carboxyamino)imidazole ribonucleotide synthase (EC 6.3.4.18). Genes: purK (SAMN04488075_1543, A0A1H6LFL5)
  5-amino-1-(5-phospho-beta-D-ribosyl)imidazole + hydrogencarbonate + ATP = 5-carboxyamino-1-(5-phospho-D-ribosyl)imidazole + ADP + phosphate + 2 H(+) [RHEA:19317]
Step 2 of 2: 5-(carboxyamino)imidazole ribonucleotide mutase (EC 5.4.99.18). Genes: purE (SAMN04488075_1542, A0A1H6LEX3)
  5-carboxyamino-1-(5-phospho-D-ribosyl)imidazole + H(+) = 5-amino-1-(5-phospho-D-ribosyl)imidazole-4-carboxylate [RHEA:13193]

Sub-pathway: 5-amino-1-(5-phospho-D-ribosyl)imidazole-4-carboxamide from 5-amino-1-(5-phospho-D-ribosyl)imidazole-4-carboxylate
Step 1 of 2: phosphoribosylaminoimidazolesuccinocarboxamide synthase (EC 6.3.2.6). Genes: purC (SAMN04488075_1203, A0A1H6KYZ5)
  5-amino-1-(5-phospho-D-ribosyl)imidazole-4-carboxylate + L-aspartate + ATP = (2S)-2-[5-amino-1-(5-phospho-beta-D-ribosyl)imidazole-4-carboxamido]succinate + ADP + phosphate + 2 H(+) [RHEA:22628]
Step 2 of 2: adenylosuccinate lyase (EC 4.3.2.2). Genes: SAMN04488075_0894 (A0A1H6KFR5)
  N(6)-(1,2-dicarboxyethyl)-AMP = fumarate + AMP [RHEA:16853]
  (2S)-2-[5-amino-1-(5-phospho-beta-D-ribosyl)imidazole-4-carboxamido]succinate = 5-amino-1-(5-phospho-beta-D-ribosyl)imidazole-4-carboxamide + fumarate [RHEA:23920]

Sub-pathway: formate from 10-formyl-5,6,7,8-tetrahydrofolate
Step 1 of 1: formyltetrahydrofolate deformylase (EC 3.5.1.10). Genes: purU (SAMN04488075_2478, A0A1H6N152)
  (6R)-10-formyltetrahydrofolate + H2O = (6S)-5,6,7,8-tetrahydrofolate + formate + H(+) [RHEA:19833]
